One subsystem of KBase model GCF_000230735.2, a genome-scale metabolic model of Natrinema pellirubrum DSM 15624: 19 reactions and 16 genes.
The model file names no subsystems; reactions are grouped by the subsystem or pathway that their identifiers have in BiGG, VMH, KEGG or MetaCyc, so a group may be only a fragment of its pathway.

reaction | equation | compartment | EC | gene rule | PMID
ATP:shikimate 3-phosphotransferase | ATP + Shikimate ⇌ ADP + H+ + 3-phosphoshikimate | cytosol | 2.7.1.71 | NATPE_RS05685 | -
Phosphoenolpyruvate:3-phosphoshikimate 5-O-(1-carboxyvinyl)-transferase | Phosphoenolpyruvate + 3-phosphoshikimate ⇌ Phosphate + 5-O--1-Carboxyvinyl-3-phosphoshikimate | cytosol | 2.5.1.19 | aroA [NATPE_RS13870] | -
5-O-(1-Carboxyvinyl)-3-phosphoshikimate phosphate-lyase (chorismate-forming) | 5-O--1-Carboxyvinyl-3-phosphoshikimate → Phosphate + Chorismate | cytosol | 4.2.3.5 | aroC [NATPE_RS13850] | -
Chorismate pyruvate-lyase (amino-accepting) | L-Glutamine + Chorismate → Pyruvate + L-Glutamate + H+ + Anthranilate | cytosol | 4.1.3.27 | trpE [NATPE_RS05545] and trpG [NATPE_RS05540] | -
N-(5-Phospho-D-ribosyl)anthranilate:pyrophosphate phosphoribosyl-transferase | Anthranilate + PRPP → PPi + H+ + N-5-phosphoribosyl-anthranilate | cytosol | 2.4.2.18 | trpD [NATPE_RS05555] | -
N-(5-Phospho-beta-D-ribosyl)anthranilate ketol-isomerase | N-5-phosphoribosyl-anthranilate ⇌ 1-(2-carboxyphenylamino)-1-deoxyribulose 5-phosphate | cytosol | 5.3.1.24 | NATPE_RS05550 | -
1-(2-Carboxyphenylamino)-1-deoxy-D-ribulose-5-phosphate carboxy-lyase(cyclizing) | H+ + 1-(2-carboxyphenylamino)-1-deoxyribulose 5-phosphate → H2O + CO2 + Indoleglycerol phosphate | cytosol | 4.1.1.48 | trpC [NATPE_RS15560] | -
(1S,2R)-1-C-(indol-3-yl)glycerol 3-phosphate D-glyceraldehyde-3-phosphate-lyase | Indoleglycerol phosphate ⇌ Glyceraldehyde3-phosphate + indol | cytosol | 4.1.2.8, 4.2.1.20 | trpA [NATPE_RS15570] and trpB [NATPE_RS02365] and trpB [NATPE_RS15565] | -
L-serine hydro-lyase (adding indole; L-tryptophan-forming) | L-Serine + indol → H2O + L-Tryptophan | cytosol | 4.2.1.122, 4.2.1.20 | trpA [NATPE_RS15570] and trpB [NATPE_RS02365] and trpB [NATPE_RS15565] | -
chorismate pyruvate-lyase (amino-accepting; anthranilate-forming) | NH3 + Chorismate → H2O + Pyruvate + H+ + Anthranilate | cytosol | 4.1.3.27 | trpE [NATPE_RS05545] and trpG [NATPE_RS05540] | -
Chorismate pyruvatemutase | Chorismate → Prephenate | cytosol | 5.4.99.5 | - | -
Prephenate:NAD+ oxidoreductase(decarboxylating) | NAD + Prephenate → NADH + CO2 + p-hydroxyphenylpyruvate | cytosol | 1.3.1.12 | NATPE_RS14235 | -
Prephenate:NADP+ oxidoreductase(decarboxylating) | NADP + Prephenate → NADPH + CO2 + p-hydroxyphenylpyruvate | cytosol | 1.3.1.13 | NATPE_RS14235 | -
prephenate hydro-lyase (decarboxylating; phenylpyruvate-forming) | H+ + Prephenate → H2O + CO2 + Phenylpyruvate | cytosol | 4.2.1.51, 4.2.1.91 | pheA [NATPE_RS00935] | -
L-arogenate:2-oxoglutarate aminotransferase | Oxaloacetate + Pretyrosine ⇌ L-Aspartate + Prephenate | cytosol | 2.6.1.57, 2.6.1.78 | hisC [NATPE_RS10455] | -
Shikimate:NADP+ 3-oxidoreductase | NADP + Shikimate ⇌ NADPH + H+ + 3-Dehydroshikimate | cytosol | 1.1.1.25, 1.1.1.282 | NATPE_RS15385 | -
Phosphoenolpyruvate:D-erythrose-4-phosphate C-(1-carboxyvinyl)transferase (phosphate hydrolysing, 2-carboxy-2-oxoethyl-forming) | H2O + Phosphoenolpyruvate + D-Erythrose4-phosphate → Phosphate + DAHP | cytosol | 2.5.1.54, 4.1.2.15 | - | -
2-Dehydro-3-deoxy-D-arabino-heptonate 7-phosphate phosphate-lyase (cyclyzing) | DAHP → Phosphate + 5-Dehydroquinate | cytosol | 4.2.3.4 | NATPE_RS15620 | -
3-Dehydroquinate hydro-lyase | 5-Dehydroquinate → H2O + 3-Dehydroshikimate | cytosol | 4.2.1.10 | NATPE_RS15635 | -

Genes: trpA, trpB, NATPE_RS05685, NATPE_RS14235, NATPE_RS15620, trpE, trpG, NATPE_RS15385, pheA, aroC, hisC, NATPE_RS05550, trpD, aroA, NATPE_RS15635, trpC

Subsystem: Phenylalanine, tyrosine and tryptophan biosynthesis